CTP biosynthesis via salvage pathway in Gossypium armourianum

Class: Pyrimidine metabolism. Proteins placed by automatic annotation (unreviewed entries).

Sub-pathway: CTP from cytidine
Step 1 of 3: uridine/cytidine kinase (EC 2.7.1.48). Genes: Goarm_000941 (A0A7J9KBL6)
  uridine + ATP = UMP + ADP + H(+) [RHEA:16825]
  cytidine + ATP = CMP + ADP + H(+) [RHEA:24674]
